(R)-mevalonate degradation in Aestuariibaculum marinum

Class: Metabolic intermediate metabolism. Proteins placed by automatic annotation (unreviewed entries).

Sub-pathway: (S)-3-hydroxy-3-methylglutaryl-CoA from (R)-mevalonate
Step 1 of 1: hydroxymethylglutaryl-CoA reductase (EC 1.1.1.88). Genes: ICJ85_14930 (A0A8J6U603)
  (R)-mevalonate + 2 NAD(+) + CoA = (3S)-3-hydroxy-3-methylglutaryl-CoA + 2 NADH + 2 H(+) [RHEA:14833]
